MapMan bin: Solute transport > carrier-mediated transport > MOP superfamily > MATE family > metabolite transporter (EDS5)
Species: Cenchrus purpureus
Database: MapMan bin assignment (PLAZA 5.0)
Identifier: 24.2.4.1.2
Parent bin: Solute transport > carrier-mediated transport > MOP superfamily > MATE family

Genes assigned to this bin (2):
- GWHGAORA058096
- GWHGAORA015057
